Viral life cycle - HIV-1 - Microbulbifer celer
KEGG pathway mcel03250
Organism: Microbulbifer celer (Prokaryotes > Bacteria > other Gammaproteobacteria > Microbulbifer)
The steps and any description are KEGG's general ones. This genome's genes are matched to them by orthology.
Class: Genetic Information Processing > Information processing in viruses

[Genes]
LPW13_04820: peptidyl-prolyl cis-trans isomerase [K03767; EC 5.2.1.8]
